Organism: Parvibacter caecicola. Proteins placed by automatic annotation (unreviewed entries).

Other members. Genes: lspA (E5982_00750, A0A3N0AED2)

Pathway: lipoprotein biosynthesis (signal peptide cleavage) (protein modification) in Parvibacter caecicola.
